# Lipid metabolism > lipid trafficking > endoplasmic reticulum-plastid lipid transfer > lipid trafficking cofactor (TGD4)

Organism: Calamus simplicifolius
Source: MapMan bin assignment (PLAZA 5.0)

Genes assigned to this bin (1):
- CALSI_Maker00022748

Identifier: 5.8.2.3
Parent bin: Lipid metabolism > lipid trafficking > endoplasmic reticulum-plastid lipid transfer
